Organism: Brassica napus
Source: MapMan bin assignment (PLAZA 5.0)

Component RPN1 (8):
A01p09480, A03p58120, A07p00160, A08p20050, C01p11030, C07p00430, C07p56240, C08p10870

Component RPN11 (6):
A02p40940, A06p34510, A09p06890, C02p60830, C07p44040, C09p07620

Component RPN12 (4):
A09p14400, A09p14640, C09p17320, C09p17720

Component RPN13 (3):
A03p26880, C03p32210, C03p32230

Component RPN2 (6):
A03p18290, C03p21340, A05p12870, C04p62330, C04p16890, A04p25270

Component RPN3 (4):
A07p41500, C06p49910, C07p23180, C08p20020

Component RPN5 (7):
A02p00220, A03p04320, A10p27570, C02p04140, C03p04770, C03p61410, C09p67640

Component RPN6 (6):
C07p16550, A08p25300, C03p75540, A07p10920, A09p37180, C05p27840

Component RPN7 (5):
A01p16130, A03p55560, A08p21360, C01p20120, C07p53800

Component RPN8 (5):
A03p02450, A10p30590, C02p02510, C03p02780, C09p71050

Component RPN9 (4):
A06p46480, A08p14090, C03p81670, C07p28740

Component RPN10 (4):
A06p48930, A08p24120, C03p77190, C07p63620

MapMan bin: Protein homeostasis > ubiquitin-proteasome system > 26S proteasome > 19S regulatory particle > non-ATPase components
Identifier: 19.2.5.2.2
Parent bin: Protein homeostasis > ubiquitin-proteasome system > 26S proteasome > 19S regulatory particle
Child terms with annotated genes: Protein homeostasis > ubiquitin-proteasome system > 26S proteasome > 19S regulatory particle > non-ATPase components > regulatory component RPN1 (8); Protein homeostasis > ubiquitin-proteasome system > 26S proteasome > 19S regulatory particle > non-ATPase components > regulatory component RPN11 (6); Protein homeostasis > ubiquitin-proteasome system > 26S proteasome > 19S regulatory particle > non-ATPase components > regulatory component RPN12 (4); Protein homeostasis > ubiquitin-proteasome system > 26S proteasome > 19S regulatory particle > non-ATPase components > regulatory component RPN13 (3); Protein homeostasis > ubiquitin-proteasome system > 26S proteasome > 19S regulatory particle > non-ATPase components > regulatory component RPN2 (6); Protein homeostasis > ubiquitin-proteasome system > 26S proteasome > 19S regulatory particle > non-ATPase components > regulatory component RPN3 (4); Protein homeostasis > ubiquitin-proteasome system > 26S proteasome > 19S regulatory particle > non-ATPase components > regulatory component RPN5 (7); Protein homeostasis > ubiquitin-proteasome system > 26S proteasome > 19S regulatory particle > non-ATPase components > regulatory component RPN6 (6); Protein homeostasis > ubiquitin-proteasome system > 26S proteasome > 19S regulatory particle > non-ATPase components > regulatory component RPN7 (5); Protein homeostasis > ubiquitin-proteasome system > 26S proteasome > 19S regulatory particle > non-ATPase components > regulatory component RPN8 (5); Protein homeostasis > ubiquitin-proteasome system > 26S proteasome > 19S regulatory particle > non-ATPase components > regulatory component RPN9 (4); Protein homeostasis > ubiquitin-proteasome system > 26S proteasome > 19S regulatory particle > non-ATPase components > regulatory component RPN10 (4)
